Subunit: NME1
Organism: Homo sapiens

Predicted complexes listed under this subunit:
- CA2, NME1 [hu.MAP2]
- NME1, IDI1 [hu.MAP2]
- NME1, NME2 [hu.MAP3]
- NME4, NME1 [hu.MAP3]
- CA2, NME1, IDI1 [hu.MAP2]
- NME4, NME1, NME2 [hu.MAP3]
- GSTP1, LAMP1, NME1 [hu.MAP]
- LYPLA1, CA2, NME1, CTSO [hu.MAP2]
- NME4, DDAH1, NME1, NME2 [hu.MAP3]
- NME4, NPPA, NME1, NME2, OBSCN [hu.MAP3]
- NME1, CRYZ, IDI1, TRIP13, PARG [hu.MAP2]
- COXFA4, NME4, NME1, NME2, NME3 [hu.MAP3]
- COXFA4, NME4, NME1, NME2, ALDH3B2, NME3, NFXL1, GGT7 [hu.MAP3]